A KEGG organism pathway
Organism: Prevotella denticola (Prokaryotes > Bacteria > Bacteroidota > Prevotella)
Projected from a reference pathway through KEGG orthologs, so not all of it need apply to this organism.

Genes
recJ (HMPREF9137_1437): single-stranded-DNA-specific exonuclease RecJ [K07462; EC 3.1.-.-]
HMPREF9137_1416: single-strand binding family protein [K03111]
recF (HMPREF9137_0131): DNA replication and repair protein RecF [K03629]
recO (HMPREF9137_0779): DNA repair protein RecO [K03584]
recR (HMPREF9137_0962): recombination protein RecR [K06187]
recA (HMPREF9137_1757): RecA protein [K03553]
polA (HMPREF9137_0578): DNA-directed DNA polymerase [K02335; EC 2.7.7.7]
ruvA (HMPREF9137_1785): Holliday junction DNA helicase RuvA [K03550]
ruvB (HMPREF9137_0639): Holliday junction DNA helicase RuvB [K03551; EC 5.6.2.4]
ruvC (HMPREF9137_2381): crossover junction endodeoxyribonuclease RuvC [K01159; EC 3.1.21.10]
HMPREF9137_0371: divergent AAA domain protein [K03655; EC 5.6.2.4]
HMPREF9137_1656: divergent AAA domain protein [K03655; EC 5.6.2.4]
recG (HMPREF9137_0708): ATP-dependent DNA helicase RecG [K03655; EC 5.6.2.4]
HMPREF9137_2125: DNA polymerase III, alpha subunit [K02337; EC 2.7.7.7]
dnaN (HMPREF9137_1271): DNA polymerase III, beta subunit [K02338; EC 2.7.7.7]
dnaX (HMPREF9137_1559): DNA polymerase III, subunit gamma and tau [K02343; EC 2.7.7.7]
holA (HMPREF9137_1543): DNA polymerase III, delta subunit [K02340; EC 2.7.7.7]
HMPREF9137_2224: hypothetical protein [K02341; EC 2.7.7.7]
HMPREF9137_1270: exonuclease [K02342; EC 2.7.7.7]
HMPREF9137_1673: exonuclease [K02342; EC 2.7.7.7]
priA (HMPREF9137_0868): primosomal protein N' [K04066; EC 5.6.2.4]

This pathway is Homologous recombination - Prevotella denticola.
KEGG pathway pdn03440
Class: Genetic Information Processing > Replication and repair
